Protein lipoylation via endogenous pathway in Actinomadura craniellae

Class: Protein modification. Proteins placed by automatic annotation (unreviewed entries).

Sub-pathway: protein N(6)-(lipoyl)lysine from octanoyl-[acyl-carrier-protein]
Step 1 of 2: lipoyl(octanoyl) transferase (EC 2.3.1.181). Genes: lipB (DPM19_21920, A0A365H2K0)
  octanoyl-[ACP] + L-lysyl-[protein] = N(6)-octanoyl-L-lysyl-[protein] + holo-[ACP] + H(+) [RHEA:17665]
Step 2 of 2: lipoyl synthase (EC 2.8.1.8). Genes: lipA (DPM19_21930, A0A365H2D7)
  [[Fe-S] cluster scaffold protein carrying a second [4Fe-4S](2+) cluster] + N(6)-octanoyl-L-lysyl-[protein] + 2 oxidized [2Fe-2S]-[ferredoxin] + 2 S-adenosyl-L-methionine + 4 H(+) = [[Fe-S] cluster scaffold protein] + N(6)-[(R)-dihydrolipoyl]-L-lysyl-[protein] + 4 Fe(3+) + 2 hydrogen sulfide + 2 5'-deoxyadenosine + 2 L-methionine + 2 reduced [2Fe-2S]-[ferredoxin] [RHEA:16585]
